A KEGG organism pathway
Organism: Halobacillus naozhouensis (Prokaryotes > Bacteria > Bacilli > Halobacillus)
Genes are placed on KEGG's reference pathway by orthology. The organism may not use every step.

## Reaction sequence 1
(1) L-Arginine => Agmatine. L-Arginine <=> Agmatine + CO2 (R00566, EC 4.1.1.19). Catalysed by arginine decarboxylase: P9989_09645.
(2) Agmatine => Putrescine. Agmatine + H2O <=> Putrescine + Urea (R01157, EC 3.5.3.11). Catalysed by agmatinase: speB (P9989_18920).
(3) New starting compound: S-Adenosyl-L-methionine => S-Adenosylmethioninamine. S-Adenosyl-L-methionine + H+ <=> S-Adenosylmethioninamine + CO2 (R00178, EC 4.1.1.50). Catalysed by S-adenosylmethionine decarboxylase: speD (P9989_13845).
(4) S-Adenosylmethioninamine + Putrescine => Spermidine. S-Adenosylmethioninamine + Putrescine <=> 5'-Methylthioadenosine + Spermidine (R01920, EC 2.5.1.16). Catalysed by spermidine synthase: P9989_13980, speE (P9989_18925).

## Reaction sequence 2
(1) L-Ornithine <=> L-Glutamate 5-semialdehyde. L-Ornithine + 2-Oxoglutarate <=> L-Glutamate 5-semialdehyde + L-Glutamate (R00667, EC 2.6.1.13). Catalysed by ornithine--oxo-acid transaminase: P9989_07175.
(2) L-Glutamate 5-semialdehyde <=> (S)-1-Pyrroline-5-carboxylate. L-Glutamate 5-semialdehyde <=> (S)-1-Pyrroline-5-carboxylate + H2O (R03314). Non-enzymatic.
(3) (S)-1-Pyrroline-5-carboxylate <=> L-Proline. L-Proline + NAD+ <=> (S)-1-Pyrroline-5-carboxylate + NADH + H+ (R01248, EC 1.5.1.2). Catalysed by pyrroline-5-carboxylate reductase: proC (P9989_05155), proC (P9989_06260). Alternatively: L-Proline + NADP+ <=> (S)-1-Pyrroline-5-carboxylate + NADPH + H+ (R01251, EC 1.5.1.2). Catalysed by pyrroline-5-carboxylate reductase: proC.
(4) L-Proline => (S)-1-Pyrroline-5-carboxylate. L-Proline + Quinone <=> (S)-1-Pyrroline-5-carboxylate + Hydroquinone (R01253, EC 1.5.5.2). Catalysed by proline dehydrogenase: P9989_14955, P9989_16905.

## Reaction sequence 3
(1) L-Glutamate => L-Glutamyl 5-phosphate. ATP + L-Glutamate <=> ADP + L-Glutamyl 5-phosphate (R00239, EC 2.7.2.11). Catalysed by glutamate 5-kinase: proB (P9989_05160).
(2) L-Glutamyl 5-phosphate => L-Glutamate 5-semialdehyde. L-Glutamate 5-semialdehyde + Orthophosphate + NADP+ <=> L-Glutamyl 5-phosphate + NADPH + H+ (R03313, EC 1.2.1.41). Catalysed by glutamate-5-semialdehyde dehydrogenase: P9989_05165.
(3) L-Glutamate 5-semialdehyde <=> (S)-1-Pyrroline-5-carboxylate. L-Glutamate 5-semialdehyde <=> (S)-1-Pyrroline-5-carboxylate + H2O (R03314). Non-enzymatic.
(4) (S)-1-Pyrroline-5-carboxylate <=> L-Proline. Reaction R01251 (proC), as in step 3 of reaction sequence 2.

## Reaction sequence 4 (genes listed for only part of it)
(1) Putrescine => N-Acetylputrescine. Reaction R01156. No gene is listed for this step.
(2) N-Acetylputrescine => N4-Acetylaminobutanal. N-Acetylputrescine + H2O + Oxygen <=> N4-Acetylaminobutanal + Ammonia + Hydrogen peroxide (R04025, EC 1.4.3.4). Catalysed by monoamine oxidase: P9989_08760.
(3) N4-Acetylaminobutanal => 4-Acetamidobutanoate. N4-Acetylaminobutanal + NAD+ + H2O <=> 4-Acetamidobutanoate + NADH + H+ (R05050, EC 1.2.1.3). Catalysed by aldehyde dehydrogenase (NAD+): P9989_04310, P9989_17995, P9989_18985, P9989_20790.
(4) 4-Acetamidobutanoate => 4-Aminobutanoate. Reaction R01987. No gene is listed for this step.

## Further reactions
L-Glutamate 5-semialdehyde => L-Glutamate. L-Glutamate 5-semialdehyde + NADP+ + H2O <=> L-Glutamate + NADPH + H+ (R13148, EC 1.2.1.88). Catalysed by 1-pyrroline-5-carboxylate dehydrogenase: pruA (P9989_16900), pruA (P9989_03075).
L-Arginine => L-Ornithine. L-Arginine + H2O <=> L-Ornithine + Urea (R00551, EC 3.5.3.1). Catalysed by arginase: rocF (P9989_01180).
4-Guanidinobutanamide => 4-Guanidinobutanoate. 4-Guanidinobutanamide + H2O <=> 4-Guanidinobutanoate + Ammonia (R03180, EC 3.5.1.4). Catalysed by amidase: P9989_15960.
4-Aminobutyraldehyde => 4-Aminobutanoate. 4-Aminobutyraldehyde + NADP+ + H2O <=> 4-Aminobutanoate + NADPH + H+ (R01986, EC 1.2.1.3). Catalysed by aldehyde dehydrogenase (NAD+): P9989_04310, P9989_17995, P9989_18985, P9989_20790.
4-Aminobutyraldehyde => 4-Aminobutanoate. 4-Aminobutyraldehyde + NAD+ + H2O <=> 4-Aminobutanoate + NADH + H+ (R02549, EC 1.2.1.3). Catalysed by aldehyde dehydrogenase (NAD+): P9989_04310, P9989_17995, P9989_18985, P9989_20790.
L-Glutamate 5-semialdehyde => L-Glutamate. L-Glutamate 5-semialdehyde + NAD+ + H2O <=> L-Glutamate + NADH + H+ (R00245, EC 1.2.1.88). Catalysed by 1-pyrroline-5-carboxylate dehydrogenase: pruA.
(S)-1-Pyrroline-5-carboxylate => L-Glutamate. (S)-1-Pyrroline-5-carboxylate + NAD+ + 2 H2O <=> L-Glutamate + NADH + H+ (R00707, EC 1.2.1.88). Catalysed by 1-pyrroline-5-carboxylate dehydrogenase: pruA.
L-1-Pyrroline-3-hydroxy-5-carboxylate => Hydroxyproline. Hydroxyproline + NAD+ <=> L-1-Pyrroline-3-hydroxy-5-carboxylate + NADH + H+ (R03291, EC 1.5.1.2). Catalysed by pyrroline-5-carboxylate reductase: proC.
L-1-Pyrroline-3-hydroxy-5-carboxylate => Hydroxyproline. Hydroxyproline + NADP+ <=> L-1-Pyrroline-3-hydroxy-5-carboxylate + NADPH + H+ (R03293, EC 1.5.1.2). Catalysed by pyrroline-5-carboxylate reductase: proC.
L-4-Hydroxyglutamate semialdehyde => L-erythro-4-Hydroxyglutamate. L-erythro-4-Hydroxyglutamate + NADH + H+ <=> L-4-Hydroxyglutamate semialdehyde + NAD+ + H2O (R05051, EC 1.2.1.88). Catalysed by 1-pyrroline-5-carboxylate dehydrogenase: pruA.
L-erythro-4-Hydroxyglutamate => (4R)-4-Hydroxy-2-oxoglutarate. L-erythro-4-Hydroxyglutamate + 2-Oxoglutarate <=> (4R)-4-Hydroxy-2-oxoglutarate + L-Glutamate (R05052, EC 2.6.1.1). Catalysed by aspartate aminotransferase: P9989_11700.
L-erythro-4-Hydroxyglutamate => (4R)-4-Hydroxy-2-oxoglutarate. D-Aspartate + (4R)-4-Hydroxy-2-oxoglutarate <=> Oxaloacetate + L-erythro-4-Hydroxyglutamate (R05053, EC 2.6.1.21). Catalysed by D-alanine transaminase: dat (P9989_06445).
L-1-Pyrroline-3-hydroxy-5-carboxylate => L-erythro-4-Hydroxyglutamate. L-1-Pyrroline-3-hydroxy-5-carboxylate + NAD+ + 2 H2O <=> L-erythro-4-Hydroxyglutamate + NADH + H+ (R04444, EC 1.2.1.88). Catalysed by 1-pyrroline-5-carboxylate dehydrogenase: pruA.
L-1-Pyrroline-3-hydroxy-5-carboxylate => L-erythro-4-Hydroxyglutamate. L-1-Pyrroline-3-hydroxy-5-carboxylate + NADP+ + 2 H2O <=> L-erythro-4-Hydroxyglutamate + NADPH + H+ (R04445, EC 1.2.1.88). Catalysed by 1-pyrroline-5-carboxylate dehydrogenase: pruA.
Peptide => L-Proline. Peptide + H2O <=> L-Proline + Peptide (R00135, EC 3.4.11.5). Catalysed by proline iminopeptidase: P9989_10940, P9989_20420.

This pathway is Arginine and proline metabolism - Halobacillus naozhouensis.
KEGG pathway hnz00330
Class: Metabolism > Amino acid metabolism

## Modules complete in this genome
Polyamine biosynthesis, arginine => agmatine => putrescine => spermidine (M00133)
Proline biosynthesis, glutamate => proline (M00015)
Proline degradation, proline => glutamate (M00970)
Proline metabolism (M00972)
